One subsystem of EMBL GEMs Streptomyces nanshensis SCSIO 10429, a genome-scale metabolic model of Streptomyces nanshensis SCSIO 10429: 10 reactions and 9 genes.
The model file names no subsystems; reactions are grouped by the subsystem or pathway that their identifiers have in BiGG, VMH, KEGG or MetaCyc, so a group may be only a fragment of its pathway.

1. Glycolaldehyde dehydrogenase, EC 1.2.1.21
   Glycolaldehyde + H2O + NAD+ -> Glycolate + 2 H+ + NADH  (cytosol)
   Genes: WP_070016950.1 or WP_070017626.1 or WP_070018885.1

2. 2-amino-4-hydroxy-6-hydroxymethyldihydropteridine diphosphokinase
   ATP + 2 Amino 4 hydroxy 6 hydroxymethyl 7 8 dihydropteridine -> AMP + H+ + 2 Amino 4 hydroxy 6 hydroxymethyl 7 8 dihydropteridine diphosphate  (cytosol)
   Genes: WP_070015351.1

3. Dihydropteroate synthase, EC 2.5.1.15
   4-Aminobenzoate + 2 Amino 4 hydroxy 6 hydroxymethyl 7 8 dihydropteridine diphosphate -> Dihydropteroate + Diphosphate  (cytosol)
   Genes: WP_070020827.1 or WP_079131814.1

4. Methylenetetrahydrofolate dehydrogenase (NADP), EC 1.5.1.5
   5,10-Methylenetetrahydrofolate + NADP+ <-> 5,10-Methenyltetrahydrofolate + NADPH  (cytosol)
   Genes: WP_070014980.1

5. Methenyltetrahydrofolate cyclohydrolase, EC 3.5.4.9
   H2O + 5,10-Methenyltetrahydrofolate <-> 10-Formyltetrahydrofolate + H+  (cytosol)
   Genes: WP_070014980.1

6. Formyltetrahydrofolate deformylase, EC 3.5.1.10
   10-Formyltetrahydrofolate + H2O -> Formate + H+ + 5,6,7,8-Tetrahydrofolate  (cytosol)
   Genes: WP_079131929.1

7. Methylenetetrahydrofolate dehydrogenase  NAD, EC 1.5.1.15
   5,10-Methylenetetrahydrofolate + NAD+ -> 5,10-Methenyltetrahydrofolate + NADH  (cytosol)
   Genes: WP_070014980.1

8. 5,10-methylenetetrahydrofolate reductase (NADH), EC 1.5.1.20
   2 H+ + 5,10-Methylenetetrahydrofolate + NADH -> 5-Methyltetrahydrofolate + NAD+  (cytosol)
   Genes: WP_070018564.1

9. 5,10-methylenetetrahydrofolate reductase (NADH), EC 1.5.1.20
   H+ + 5,10-Methylenetetrahydrofolate + NADH -> 5-Methyltetrahydrofolate + NAD+  (cytosol)
   Genes: WP_070018564.1

10. 5 10 methylenetetrahydrofolatereductase  NADPH, EC 1.5.1.20
   2 H+ + 5,10-Methylenetetrahydrofolate + NADPH -> 5-Methyltetrahydrofolate + NADP+  (cytosol)
   Genes: WP_070018564.1

Genes: WP_070020827.1, WP_079131814.1, WP_079131929.1, WP_070016950.1, WP_070017626.1, WP_070018885.1, WP_070015351.1, WP_070014980.1, WP_070018564.1

Subsystem: Folate Metabolism